Pentose phosphate pathway in Gracilibacillus massiliensis DSM 29726
Subsystem of AGORA2 Gracilibacillus massiliensis DSM 29726, a genome-scale metabolic model of Gracilibacillus massiliensis DSM 29726, version 2.01. It holds 22 reactions and 26 genes.
Reactions are grouped by the subsystem they have in other AGORA2 strains.

reaction | equation | compartment | EC | gene rule | PMID
DRBK: Deoxyribokinase | ATP + 2-deoxy-D-ribose -> 2-deoxy-D-ribose 5-phosphate(2-) + ADP + H+ | cytoplasm | 2.7.1.15 | BN3107_RS18140 or BN3107_RS03230 | -
DRPAr: 2-Deoxy-D-ribose-5-phosphate acetaldehyde-lyase | 2-deoxy-D-ribose 5-phosphate(2-) <-> Acetaldehyde + Glyceraldehyde 3-phosphate | cytoplasm | 4.1.2.4 | BN3107_RS07215 | -
EDA_R: 2-dehydro-3-deoxy-D-gluconate-6-phosphate | 2-Dehydro-3-deoxy-D-gluconate 6-phosphate <-> Glyceraldehyde 3-phosphate + Pyruvate | cytoplasm | 4.1.2.14 | BN3107_RS17400 or BN3107_RS17125 or BN3107_RS05450 or BN3107_RS18335 | -
TKT1: Transketolase | alpha-D-Ribose 5-phosphate + D-xylulose 5-phosphate(2-) <-> Glyceraldehyde 3-phosphate + Sedoheptulose 7-phosphate | cytoplasm | 2.2.1.1 | BN3107_RS11275 | -
TKT2: Transketolase | D-Erythrose 4-phosphate + D-xylulose 5-phosphate(2-) <-> D-Fructose 6-phosphate + Glyceraldehyde 3-phosphate | cytoplasm | 2.2.1.1 | BN3107_RS11275 | -
PFK_3: ATPSedoheptulose 7-phosphate 1-phosphotransferase | ATP + Sedoheptulose 7-phosphate -> ADP + H+ + Sedoheptulose 1,7-bisphosphate | cytoplasm | 2.7.1.11 | BN3107_RS08000 | -
FBA3: Sedoheptulose 1,7-bisphosphate D-glyceraldehyde-3-phosphate-lyase | Sedoheptulose 1,7-bisphosphate <-> Dihydroxyacetone phosphate + D-Erythrose 4-phosphate | cytoplasm | 4.1.2.13 | BN3107_RS15585 or BN3107_RS16500 | -
r0570: 2-Deoxy-D-Ribose 1-Phosphate 1, 5-Phosphomutase Ec:5.4.2.7 | 2-Deoxy-D-ribose 1-phosphate <-> 2-deoxy-D-ribose 5-phosphate(2-) | cytoplasm | 5.4.2.7 | BN3107_RS07200 | -
G15LACH: D-Glucono-1,5-lactone lactonohydrolase | Gluconolactone + H2O <-> D-gluconate + H+ | cytoplasm | 3.1.1.17 | BN3107_RS18115 | -
GNK: gluconokinase | ATP + D-gluconate -> 6-Phospho-D-gluconate + ADP + H+ | cytoplasm | 2.7.1.12 | BN3107_RS04920 or BN3107_RS04960 | -
GND: Phosphogluconate Dehydrogenase | 6-Phospho-D-gluconate + NADP+ -> CO2 + NADPH + D-ribulose 5-phosphate(2-) | cytoplasm | 1.1.1.351, 1.1.1.44 | BN3107_RS04860 or BN3107_RS02580 or BN3107_RS04860 or BN3107_RS02580 | -
RPE: Ribulose 5-Phosphate 3-Epimerase | D-ribulose 5-phosphate(2-) <-> D-xylulose 5-phosphate(2-) | cytoplasm | 5.1.3.1 | BN3107_RS12000 | -
RPI: Ribose-5-Phosphate Isomerase | alpha-D-Ribose 5-phosphate <-> D-ribulose 5-phosphate(2-) | cytoplasm | 5.3.1.6 | BN3107_RS07825 or BN3107_RS16425 | -
GND2: phosphogluconate dehydrogenase, NAD-dependent | 6-Phospho-D-gluconate + NAD+ -> CO2 + NADH + D-ribulose 5-phosphate(2-) | cytoplasm | - | BN3107_RS02580 or BN3107_RS04860 | -
G6PDH2r: Glucose 6-Phosphate Dehydrogenase | D-Glucose 6-phosphate + NADP+ <-> 6-phospho-D-glucono-1,5-lactone + H+ + NADPH | cytoplasm | 1.1.1.363, 1.1.1.49 | BN3107_RS02560 | -
PGL: 6-Phosphogluconolactonase | 6-phospho-D-glucono-1,5-lactone + H2O -> 6-Phospho-D-gluconate + H+ | cytoplasm | 3.1.1.31 | BN3107_RS07170 | -
PPM: Phosphopentomutase | alpha-D-Ribose 1-phosphate <-> alpha-D-Ribose 5-phosphate | cytoplasm | 5.4.2.-, 5.4.2.2, 5.4.2.7 | BN3107_RS07200 | -
PRPPS: Phosphoribosylpyrophosphate Synthetase | ATP + alpha-D-Ribose 5-phosphate <-> AMP + H+ + 5-Phospho-alpha-D-ribose 1-diphosphate | cytoplasm | 2.7.6.1 | BN3107_RS00255 or BN3107_RS05305 | -
RBK: Ribokinase | ATP + D-ribose -> ADP + H+ + alpha-D-Ribose 5-phosphate | cytoplasm | 2.7.1.15 | BN3107_RS03230 or BN3107_RS18140 | -
RBK_D: D-Ribulokinase | ATP + D-ribulose -> ADP + H+ + D-ribulose 5-phosphate(2-) | cytoplasm | 2.7.1.47 | BN3107_RS02885 | -
RBK_L1: L-ribulokinase (L-ribulose) | ATP + L-Ribulose -> ADP + H+ + L-Ribulose 5-phosphate | cytoplasm | 2.7.1.16 | BN3107_RS02885 | -
XYLK: Xylulokinase | ATP + D-xylulose -> ADP + H+ + D-xylulose 5-phosphate(2-) | cytoplasm | 2.7.1.17 | BN3107_RS05470 | -